# Taurine and hypotaurine metabolism - Aquimarina sp. BL5
KEGG pathway aqb00430
Organism: Aquimarina sp. BL5 (Prokaryotes > Bacteria > Bacteroidota > Aquimarina)
Derived from the reference map by orthology, which does not show that the pathway is active here.
Class: Metabolism > Metabolism of other amino acids

Phosphate acetyltransferase-acetate kinase pathway, acetyl-CoA => acetate (module M00579, complete in this genome)
1) Acetyl-CoA <=> Acetyl phosphate. Acetyl-CoA + Orthophosphate <=> CoA + Acetyl phosphate (R00230, EC 2.3.1.8). Catalysed by phosphate acetyltransferase: D1818_23690.
2) Acetyl phosphate <=> Acetate. ATP + Acetate <=> ADP + Acetyl phosphate (R00315, EC 2.7.2.1). Catalysed by acetate kinase: D1818_23695.

Further reactions
- Taurine => 5-L-Glutamyl-taurine. (5-L-Glutamyl)-peptide + Taurine <=> Peptide + 5-L-Glutamyl-taurine (R01687, EC 2.3.2.2). Catalysed by gamma-glutamyltranspeptidase / glutathione hydrolase: ggt (D1818_23900).
- L-Alanine <=> Pyruvate. L-Alanine + NAD+ + H2O <=> Pyruvate + Ammonia + NADH + H+ (R00396, EC 1.4.1.1). Catalysed by alanine dehydrogenase: D1818_03130, ald (D1818_16215).

Modules complete in this genome
- Phosphate acetyltransferase-acetate kinase pathway, acetyl-CoA => acetate (M00579)
